Vitamin B6 metabolism - Lederbergia lenta
KEGG pathway blen00750
Organism: Lederbergia lenta (Prokaryotes > Bacteria > Bacilli > Lederbergia)
Projected from a reference pathway through KEGG orthologs, so not all of it need apply to this organism.
Class: Metabolism > Metabolism of cofactors and vitamins

Reactions:
- 2-Oxo-3-hydroxy-4-phosphobutanoate <=> O-Phospho-4-hydroxy-L-threonine. O-Phospho-4-hydroxy-L-threonine + 2-Oxoglutarate <=> 2-Oxo-3-hydroxy-4-phosphobutanoate + L-Glutamate (R05085, EC 2.6.1.52). Catalysed by phosphoserine aminotransferase: psa (NCTC4824_02219).
- D-Ribose 5-phosphate + D-Glyceraldehyde 3-phosphate + L-Glutamine => Pyridoxal phosphate. D-Ribose 5-phosphate + D-Glyceraldehyde 3-phosphate + L-Glutamine <=> Pyridoxal phosphate + L-Glutamate + 3 H2O + Orthophosphate (R10089, EC 4.3.3.6). Catalysed by pyridoxal 5'-phosphate synthase pdxS subunit: pdxS (NCTC4824_00018); pyridoxal 5'-phosphate synthase pdxT subunit: pdxT (NCTC4824_00019).
- O-Phospho-4-hydroxy-L-threonine => 4-Hydroxy-L-threonine. O-Phospho-4-hydroxy-L-threonine + H2O <=> 4-Hydroxy-L-threonine + Orthophosphate (R05086, EC 4.2.3.1). Catalysed by threonine synthase: thrC (NCTC4824_01207).
- Pyridoxal => Pyridoxal phosphate. ATP + Pyridoxal <=> ADP + Pyridoxal phosphate (R00174, EC 2.7.1.35). Catalysed by pyridoxine kinase: thiD_2 (NCTC4824_03945).
- Pyridoxine => Pyridoxine phosphate. ATP + Pyridoxine <=> ADP + Pyridoxine phosphate (R01909, EC 2.7.1.35). Catalysed by pyridoxine kinase: thiD_2.
- Pyridoxamine => Pyridoxamine phosphate. ATP + Pyridoxamine <=> ADP + Pyridoxamine phosphate (R02493, EC 2.7.1.35). Catalysed by pyridoxine kinase: thiD_2.

Modules complete in this genome:
- Pyridoxal phosphate biosynthesis, R5P + glyceraldehyde-3P + glutamine => pyridoxal-P (M00916)
